Glutathione metabolism in Cylindrobasidium torrendii FP15055 ss-10

Class: Sulfur metabolism. Proteins placed by automatic annotation (unreviewed entries).

Member: glutathione gamma-glutamate hydrolase (EC 3.4.19.13); gamma-glutamyltransferase (EC 2.3.2.2). Genes: CYLTODRAFT_438315 (A0A0D7B0Y8)
  glutathione + H2O = L-cysteinylglycine + L-glutamate [RHEA:28807]
  an S-substituted glutathione + H2O = an S-substituted L-cysteinylglycine + L-glutamate [RHEA:59468]
  an N-terminal (5-L-glutamyl)-[peptide] + an alpha-amino acid = 5-L-glutamyl amino acid + an N-terminal L-alpha-aminoacyl-[peptide] [RHEA:23904]
Member: glutathione gamma-glutamate hydrolase (EC 3.4.19.13); gamma-glutamyltransferase (EC 2.3.2.2). Genes: CYLTODRAFT_427560 (A0A0D7AVU2)
  an S-substituted glutathione + H2O = an S-substituted L-cysteinylglycine + L-glutamate [RHEA:59468]
  glutathione + H2O = L-cysteinylglycine + L-glutamate [RHEA:28807]
  an N-terminal (5-L-glutamyl)-[peptide] + an alpha-amino acid = 5-L-glutamyl amino acid + an N-terminal L-alpha-aminoacyl-[peptide] [RHEA:23904]
